Phosphatidylserine biosynthesis in Chionoecetes opilio

Class: Phospholipid metabolism. Proteins placed by automatic annotation (unreviewed entries).

Member: L-serine-phosphatidylethanolamine phosphatidyltransferase (EC 2.7.8.29). Genes: ptdss1 (GWK47_022270, A0A8J4XQR8)
  a 1,2-diacyl-sn-glycero-3-phosphoethanolamine + L-serine = a 1,2-diacyl-sn-glycero-3-phospho-L-serine + ethanolamine [RHEA:27606]
Member: L-serine-phosphatidylethanolamine phosphatidyltransferase (EC 2.7.8.29). Genes: PTDSS1 (GWK47_029823, A0A8J4YMT1)
  a 1,2-diacyl-sn-glycero-3-phosphoethanolamine + L-serine = a 1,2-diacyl-sn-glycero-3-phospho-L-serine + ethanolamine [RHEA:27606]
  1-(1Z-octadecenyl)-2-(5Z,8Z,11Z,14Z- eicosatetraenoyl)-sn-glycero-3-phosphoethanolamine + L-serine = 1-(1Z-octadecenyl)-2-(5Z,8Z,11Z,14Z-eicosatetraenoyl)-sn-glycero-3-phospho-L-serine + ethanolamine [RHEA:41604]
  1-hexadecanoyl-2-(4Z,7Z,10Z,13Z,16Z,19Z-docosahexaenoyl)-sn-glycero-3-phosphoethanolamine + L-serine = 1-hexadecanoyl-2-(4Z,7Z,10Z,13Z,16Z,19Z-docosahexaenoyl)-sn-glycero-3-phosphoserine + ethanolamine [RHEA:41488]
  1-octadecanoyl-2-(5Z,8Z,11Z,14Z)-eicosatetraenoyl-sn-glycero-3-phosphoethanolamine + L-serine = 1-octadecanoyl-2-(5Z,8Z,11Z,14Z)-eicosatetraenoyl-sn-glycero-3-phosphoserine + ethanolamine [RHEA:41500]
  1-hexadecanoyl-2-(9Z-octadecenoyl)-sn-glycero-3-phosphoethanolamine + L-serine = 1-hexadecanoyl-2-(9Z-octadecenoyl)-sn-glycero-3-phospho-L-serine + ethanolamine [RHEA:41484]
  1-octadecanoyl-2-(4Z,7Z,10Z,13Z,16Z,19Z-docosahexaenoyl)-sn-glycero-3-phosphoethanolamine + L-serine = 1-octadecanoyl-2-(4Z,7Z,10Z,13Z,16Z,19Z-docosahexaenoyl)-sn-glycero-3-phosphoserine + ethanolamine [RHEA:41492]
  1-(1Z-octadecenyl)-2-(9Z-octadecenoyl)-sn-glycero-3-phosphoethanolamine + L-serine = 1-(1Z-octadecenyl)-2-(9Z-octadecenoyl)-sn-glycero-3-phospho-L-serine + ethanolamine [RHEA:41600]
  1-(1Z-octadecenyl)-2-(4Z,7Z,10Z,13Z,16Z,19Z-docosahexaenoyl)-sn-glycero-3-phosphoethanolamine + L-serine = 1-(1Z-octadecenyl)-2-(4Z,7Z,10Z,13Z,16Z,19Z-docosahexaenoyl)-sn-glycero-3-phospho-L-serine + ethanolamine [RHEA:41496]
  1-octadecanoyl-2-(9Z-octadecenoyl)-sn-glycero-3-phosphoethanolamine + L-serine = 1-octadecanoyl-2-(9Z-octadecenoyl)-sn-glycero-3-phospho-L-serine + ethanolamine [RHEA:40795]
